L-proline biosynthesis in Anisakis simplex

Class: Amino-acid biosynthesis. Proteins placed by automatic annotation (unreviewed entries).

Sub-pathway: L-glutamate 5-semialdehyde from L-glutamate
Step 2 of 2: glutamate-5-semialdehyde dehydrogenase (EC 1.2.1.41); glutamate 5-kinase (EC 2.7.2.11). Genes: ASIM_LOCUS10632 (A0A0M3JSU8)
  L-glutamate 5-semialdehyde + phosphate + NADP(+) = L-glutamyl 5-phosphate + NADPH + H(+) [RHEA:19541]
  L-glutamate + ATP = L-glutamyl 5-phosphate + ADP [RHEA:14877]

Sub-pathway: L-glutamate 5-semialdehyde from L-ornithine
Step 1 of 1: ornithine aminotransferase (EC 2.6.1.13). Genes: ASIM_LOCUS14029 (A0A0M3K184)
  a 2-oxocarboxylate + L-ornithine = L-glutamate 5-semialdehyde + an L-alpha-amino acid [RHEA:13877]

Sub-pathway: L-proline from L-glutamate 5-semialdehyde
Step 1 of 1: pyrroline-5-carboxylate reductase (EC 1.5.1.2). Genes: ASIM_LOCUS14278 (A0A0M3K1V7)
  L-proline + NADP(+) = (S)-1-pyrroline-5-carboxylate + NADPH + 2 H(+) [RHEA:14109]
Step 1 of 1: pyrroline-5-carboxylate reductase (EC 1.5.1.2). Genes: ASIM_LOCUS16885 (A0A0M3K937)
  L-proline + NADP(+) = (S)-1-pyrroline-5-carboxylate + NADPH + 2 H(+) [RHEA:14109]
  L-proline + NAD(+) = (S)-1-pyrroline-5-carboxylate + NADH + 2 H(+) [RHEA:14105]
